Lipoprotein biosynthesis (diacylglyceryl transfer) in Flavobacterium faecale

Class: Protein modification. Proteins placed by automatic annotation (unreviewed entries).

Member: phosphatidylglycerol--prolipoprotein diacylglyceryl transferase (EC 2.5.1.145). Genes: lgt (FFWV33_11600, A0A2S1LEI5), lgt (FFWV33_10225, A0A2S1LIM4)
  L-cysteinyl-[prolipoprotein] + a 1,2-diacyl-sn-glycero-3-phospho-(1'-sn-glycerol) = an S-1,2-diacyl-sn-glyceryl-L-cysteinyl-[prolipoprotein] + sn-glycerol 1-phosphate + H(+) [RHEA:56712]
